Purine biosynthesis in Pseudoclavibacter Marseille-Q3772

Genome GCF_916618895.1 (Actinomycetota); 17 of 20 orthologous groups present.

- PurF, Glutamine phosphoribosylpyrophosphate amidotransferase (COG0034; EC 2.4.2.14): LG370_RS05690 (WP_225751820.1, 485 aa)
  5-phospho-beta-D-ribosylamine + L-glutamate + diphosphate = 5-phospho-alpha-D-ribose 1-diphosphate + L-glutamine + H2O
- PurD, Phosphoribosylamine-glycine ligase (COG0151; EC 6.3.4.13): LG370_RS05705 (WP_225751823.1, 753 aa)
  5-phospho-beta-D-ribosylamine + glycine + ATP = N(1)-(5-phospho-beta-D-ribosyl)glycinamide + ADP + phosphate + H(+)
- PurN, Folate-dependent phosphoribosylglycinamide formyltransferase (COG0299; EC 2.1.2.2): LG370_RS08545 (WP_225752326.1, 201 aa)
  N(1)-(5-phospho-beta-D-ribosyl)glycinamide + (6R)-10-formyltetrahydrofolate = N(2)-formyl-N(1)-(5-phospho-beta-D-ribosyl)glycinamide + (6S)-5,6,7,8-tetrahydrofolate + H(+)
- PurU, Formyltetrahydrofolate hydrolase (COG0788; EC 3.5.1.10): LG370_RS08590 (WP_225752335.1, 294 aa)
  (6R)-10-formyltetrahydrofolate + H2O = (6S)-5,6,7,8-tetrahydrofolate + formate + H(+)
- PurL1, Phosphoribosylformylglycinamidine (FGAM) synthase, synthetase domain (COG0046; EC 6.3.5.3): LG370_RS05735 (WP_225751828.1, 776 aa)
  N(2)-formyl-N(1)-(5-phospho-beta-D-ribosyl)glycinamide + L-glutamine + ATP + H2O = 2-formamido-N(1)-(5-O-phospho-beta-D-ribosyl)acetamidine + L-glutamate + ADP + phosphate + H(+)
- PurL2, Phosphoribosylformylglycinamidine (FGAM) synthase, glutamine amidotransferase domain (COG0047; EC 6.3.5.3): LG370_RS05720 (WP_225751825.1, 230 aa)
  N(2)-formyl-N(1)-(5-phospho-beta-D-ribosyl)glycinamide + L-glutamine + ATP + H2O = 2-formamido-N(1)-(5-O-phospho-beta-D-ribosyl)acetamidine + L-glutamate + ADP + phosphate + H(+)
- PurS, Phosphoribosylformylglycinamidine (FGAM) synthase, PurS subunit (COG1828; EC 6.3.5.3): LG370_RS05715 (WP_318780400.1, 117 aa)
  N(2)-formyl-N(1)-(5-phospho-beta-D-ribosyl)glycinamide + L-glutamine + ATP + H2O = 2-formamido-N(1)-(5-O-phospho-beta-D-ribosyl)acetamidine + L-glutamate + ADP + phosphate + H(+)
- PurM, Phosphoribosylaminoimidazole (AIR) synthetase (COG0150; EC 6.3.3.1): LG370_RS05680 (WP_225751818.1, 367 aa)
  2-formamido-N(1)-(5-O-phospho-beta-D-ribosyl)acetamidine + ATP = 5-amino-1-(5-phospho-beta-D-ribosyl)imidazole + ADP + phosphate + H(+)
- PurK, Phosphoribosylaminoimidazole carboxylase (NCAIR synthetase) (COG0026; EC 6.3.4.18): LG370_RS07885 (WP_225752540.1, 389 aa)
  5-amino-1-(5-phospho-beta-D-ribosyl)imidazole + hydrogencarbonate + ATP = 5-carboxyamino-1-(5-phospho-D-ribosyl)imidazole + ADP + phosphate + 2 H(+)
- PurE, Phosphoribosylcarboxyaminoimidazole (NCAIR) mutase (COG0041; EC 5.4.99.18): LG370_RS07890 (WP_263974020.1, 165 aa)
  5-carboxyamino-1-(5-phospho-D-ribosyl)imidazole + H(+) = 5-amino-1-(5-phospho-D-ribosyl)imidazole-4-carboxylate
- PurC, Phosphoribosylaminoimidazole-succinocarboxamide (SAICAR) synthase (COG0152; EC 6.3.2.6): LG370_RS05705 (WP_225751823.1, 753 aa)
  5-amino-1-(5-phospho-D-ribosyl)imidazole-4-carboxylate + L-aspartate + ATP = (2S)-2-[5-amino-1-(5-phospho-beta-D-ribosyl)imidazole-4-carboxamido]succinate + ADP + phosphate + 2 H(+)
- PurB, Adenylosuccinate lyase (COG0015; EC 4.3.2.2): LG370_RS06415 (WP_225751948.1, 462 aa)
  (1) N(6)-(1,2-dicarboxyethyl)-AMP = fumarate + AMP. (2) (2S)-2-[5-amino-1-(5-phospho-beta-D-ribosyl)imidazole-4-carboxamido]succinate = 5-amino-1-(5-phospho-beta-D-ribosyl)imidazole-4-carboxamide + fumarate
- PurH, Phosphoribosylaminoimidazolecarboxamide formyltransferase (AICAR transformylase) (COG0138; EC 2.1.2.3): LG370_RS08550 (WP_225752327.1, 536 aa)
  (6R)-10-formyltetrahydrofolate + 5-amino-1-(5-phospho-beta-D-ribosyl)imidazole-4-carboxamide = 5-formamido-1-(5-phospho-D-ribosyl)imidazole-4-carboxamide + (6S)-5,6,7,8-tetrahydrofolate
- PurA, Adenylosuccinate synthase (COG0104; EC 6.3.4.4): LG370_RS05895 (WP_225751858.1, 429 aa)
  IMP + L-aspartate + GTP = N(6)-(1,2-dicarboxyethyl)-AMP + GDP + phosphate + 2 H(+)
- GuaB, IMP dehydrogenase/GMP reductase (COG0516; EC 1.1.1.205): LG370_RS08425 (WP_225752304.1, 500 aa), LG370_RS08475 (WP_225752313.1, 373 aa)
  IMP + NAD(+) + H2O = XMP + NADH + H(+)
- GuaA1, GMP synthase, glutamine amidotransferase domain (COG0518; EC 6.3.5.2): LG370_RS07445 (WP_225752126.1, 243 aa), LG370_RS08490 (WP_225752316.1, 529 aa), LG370_RS08695 (WP_225752356.1, 238 aa)
  XMP + L-glutamine + ATP + H2O = GMP + L-glutamate + AMP + diphosphate + 2 H(+)
- GuaA2, GMP synthase, PP-ATPase domain/subunit (COG0519; EC 6.3.5.2): LG370_RS08490 (WP_225752316.1, 529 aa)
  XMP + L-glutamine + ATP + H2O = GMP + L-glutamate + AMP + diphosphate + 2 H(+)
Not found in this genome: PurT (COG0027), PurP (COG1759), PurO (COG3363)
